# Ttll13
Organism: Rattus norvegicus (translated from human by orthology)
Evidence: text mining, prediction, high-throughput screens or automatic expansion of pathway diagrams; not curated as such by hand
Identifier: A0A0G2K619

Text-mined or predicted regulation:
Transcription factors without a cited paper, each regulates transcription of Ttll13: Egr1, Hnf4a, Mitf [PAZAR, DoRothEA confidence D]